MapMan bin: RNA processing > pre-mRNA splicing > U2-type-intron-specific major spliceosome > U2 small nuclear ribonucleoprotein particle (snRNP) > splicing factor 3A complex > component SF3A1
Species: Triticum turgidum
Database: MapMan bin assignment (PLAZA 5.0)
Identifier: 16.2.1.2.3.1
Parent bin: RNA processing > pre-mRNA splicing > U2-type-intron-specific major spliceosome > U2 small nuclear ribonucleoprotein particle (snRNP) > splicing factor 3A complex

Genes assigned to this bin (3):
- TRITD3Bv1G091180
- TRITD3Bv1G269990
- TRITD3Av1G274930
